Organism: Flagellimonas zhangzhouensis. Proteins placed by automatic annotation (unreviewed entries).

Sub-pathway: L-homocysteine from S-adenosyl-L-homocysteine
Step 1 of 1: adenosylhomocysteinase (EC 3.13.2.1). Genes: ahcY (SAMN04487892_2021, A0A1H2VDX6)
  S-adenosyl-L-homocysteine + H2O = L-homocysteine + adenosine [RHEA:21708]

Pathway: L-homocysteine biosynthesis (amino-acid biosynthesis) in Flagellimonas zhangzhouensis.
